# Vesicle trafficking > post-Golgi trafficking > clathrin coated vesicle (CCV) machinery > clathrin triskelion structure > heavy chain

Organism: Lotus japonicus
Source: MapMan bin assignment (PLAZA 5.0)

Genes assigned to this bin (3):
- Lj6g0013068
- Lj6g0021217
- LjContig00357g0009242

Identifier: 22.3.1.1.1
Parent bin: Vesicle trafficking > post-Golgi trafficking > clathrin coated vesicle (CCV) machinery > clathrin triskelion structure
